One subsystem of Gut microbiome atlas model msp_1904, a genome-scale metabolic model of unclassified Bacteroides (metagenomic species pangenome msp_1904): 27 reactions.
The model file names no subsystems; reactions are grouped by the subsystem or pathway that their identifiers have in BiGG, VMH, KEGG or MetaCyc, so a group may be only a fragment of its pathway.

- H2O + CMP <=> ribose-5-phosphate + Cytosine in the cytosol. Cytidine-5'-monophosphate phosphoribo(deoxyribo)hydrolase (EC 3.2.2.10), no gene assigned.
- H2O + CMP => Phosphate + H+ + Cytidine in the cytosol. Cytidine-5'-monophosphate phosphohydrolase (EC 3.1.3.5, 3.1.3.5), no gene assigned.
- H2O + H+ + Cytidine => NH3 + Uridine in the cytosol. Cytidine aminohydrolase (EC 3.5.4.5), no gene assigned.
- Phosphate + H+ + Uridine <=> Uracil + Ribose 1-phosphate in the cytosol. Uridine:orthophosphate ribosyltransferase (EC 2.4.2.2, 2.4.2.3), no gene assigned.
- Phosphate + H+ + Deoxyuridine <=> Uracil + deoxyribose-1-phosphate in the cytosol. deoxyuridine:orthophosphate 2-deoxy-D-ribosyltransferase (EC 2.4.2.1, 2.4.2.4, 2.4.2.23, 2.4.2.2), no gene assigned.
- dGTP + Uridine => UMP + dGDP in the cytosol. dGTP:uridine 5'-phosphotransferase (EC 2.7.1.48), no gene assigned.
- ATP + UMP <=> ADP + UDP in the cytosol. ATP:nucleoside-phosphate phosphotransferase (EC 2.7.4.4, 2.7.4.14, 2.7.4.22, 2.7.4.-), no gene assigned.
- H2O + UMP => Phosphate + H+ + Uridine in the cytosol. Uridine 5'-monophosphate phosphohydrolase (EC 3.1.3.5, 3.1.3.5), no gene assigned.
- H+ + Orotidylic acid <=> CO2 + UMP in the cytosol. Orotidine-5'-phosphate carboxy-lyase (EC 4.1.1.23), no gene assigned.
- ATP + CMP <=> ADP + CDP in the cytosol. ATP:CMP phosphotransferase (EC 2.7.4.14), no gene assigned.
- ATP + NH3 + UTP <=> ADP + Phosphate + CTP + 2 H+ in the cytosol. UTP:ammonia ligase(ADP-forming) (EC 6.3.4.2), no gene assigned.
- H2O + ATP + L-Glutamine + UTP => ADP + Phosphate + L-Glutamate + CTP + 2 H+ in the cytosol. UTP:ammonia ligase(ADP-forming) (EC 6.3.4.2), no gene assigned.
- H2O + 2 ATP + L-Glutamine + H2CO3 => 2 ADP + Phosphate + L-Glutamate + H+ + Carbamoylphosphate in the cytosol. Carbon-dioxide:L-glutamine amido-ligase (ADP-forming, (EC 6.3.5.5), no gene assigned.
- L-Aspartate + Carbamoylphosphate => Phosphate + 2 H+ + N-Carbamoyl-L-aspartate in the cytosol. Carbamoyl-phosphate:L-aspartate carbamoyltransferase (EC 2.1.3.2), no gene assigned.
- H2O + S-Dihydroorotate <=> H+ + N-Carbamoyl-L-aspartate in the cytosol. (S)-Dihydroorotate amidohydrolase (EC 3.5.2.3), no gene assigned.
- NADH + H+ + Orotate => NAD + S-Dihydroorotate in the cytosol. (S)-Dihydroorotate:(acceptor) oxidoreductase (EC 1.3.1.14, 1.3.99.11, 1.3.3.2), no gene assigned.
- PRPP + Orotate => PPi + Orotidylic acid in the cytosol. Orotidine-5'-phosphate:pyrophosphate phosphoribosyltransferase (EC 2.4.2.10), no gene assigned.
- ATP + dTMP <=> ADP + dTDP in the cytosol. ATP:dTMP phosphotransferase (EC 2.7.4.12, 2.7.4.9), no gene assigned.
- H2O + dUTP => PPi + dUMP in the cytosol. dUTP nucleotidohydrolase (EC 3.6.1.19, 3.6.1.23), no gene assigned.
- H2O + dUMP => Phosphate + H+ + Deoxyuridine in the cytosol. 5'-nucleotidase (dUMP) (EC 3.1.3.5, 3.1.3.5), no gene assigned.
- ATP + Deoxyuridine => ADP + dUMP in the cytosol. ATP:deoxyuridine 5'-phosphotransferase (EC 2.7.1.21), no gene assigned.
- H2O + H+ + Deoxycytidine => NH3 + Deoxyuridine in the cytosol. Deoxycytidine aminohydrolase (EC 3.5.4.14, 3.5.4.5), no gene assigned.
- H2O + 2',3'-Cyclic UMP => 3'-UMP in the cytosol. 2',3'-Cyclic UMP 3'-nucleotidohydrolase (EC 3.1.4.16), no gene assigned.
- H2O + 3'-UMP => Phosphate + H+ + Uridine in the cytosol. Uridine 3'-monophosphate phosphohydrolase (EC 3.1.3.6), no gene assigned.
- H2O + 2',3'-Cyclic CMP => 3'-CMP in the cytosol. 2',3'-Cyclic CMP 3'-nucleotidohydrolase (EC 3.1.4.16), no gene assigned.
- H2O + 3'-CMP => Phosphate + H+ + Cytidine in the cytosol. Cytidine 3'-phosphate phosphohydrolase (EC 3.1.3.6), no gene assigned.
- UDP + trdrd => H2O + dUDP + trdox in the cytosol. 2'-Deoxyuridine 5'-diphosphate:oxidized-thioredoxin (EC 1.17.4.1), no gene assigned.

Subsystem: Pyrimidine metabolism